Organism: Psittacicella gerlachiana. Proteins placed by automatic annotation (unreviewed entries).

Member: tRNA-guanosine(34) preQ1 transglycosylase (EC 2.4.2.29). Genes: tgt (CKF59_00380, A0A3A1YMJ5)
  7-aminomethyl-7-carbaguanine + guanosine(34) in tRNA = 7-aminomethyl-7-carbaguanosine(34) in tRNA + guanine [RHEA:24104]
Member: epoxyqueuosine reductase (EC 1.17.99.6). Genes: queH (CKF59_07695, A0A3A1XZA0)
  epoxyqueuosine(34) in tRNA + AH2 = queuosine(34) in tRNA + A + H2O [RHEA:32159]

Pathway: tRNA-queuosine biosynthesis (trna modification) in Psittacicella gerlachiana.
